Carbohydrate-active enzymes of one genome, by CAZy family (locus or protein name [GenBank protein]).
Glycoside Hydrolases (GH) in 58 proteins; GlycosylTransferases (GT) in 52 proteins; Polysaccharide Lyases (PL) in 1 proteins; Carbohydrate Esterases (CE) in 4 proteins; Carbohydrate-Binding Modules (CBM) in 6 proteins

GH2 (6): C1O37_08360 [QAA46254.1]; C1O37_04855 [QAA45645.1]; C1O37_08365 [QAA46255.1]; C1O37_03355 [QAA46939.1]; C1O37_02135 [QAA45157.1]; C1O37_08355 [QAA46253.1]
GH3 (1): C1O37_06000 [QAA45844.1]
GH13 (3): C1O37_07545 [QAA46113.1]; C1O37_07870 [QAA46171.1]; C1O37_08480 [QAA46274.1]
GH16 (2): C1O37_06005 [QAA45845.1]; C1O37_04330 [QAA45553.1]
GH20 (11): C1O37_05745 [QAA45799.1]; C1O37_08345 [QAA46252.1]; C1O37_11565 [QAA46827.1]; C1O37_05835 [QAA45816.1]; C1O37_02640 [QAA45251.1]; C1O37_02500 [QAA46925.1]; C1O37_05155 [QAA45698.1]; C1O37_06530 [QAA46994.1]; C1O37_06985 [QAA46015.1]; C1O37_06535 [QAA45940.1]; C1O37_07525 [QAA46109.1]
GH27 (1): C1O37_10640 [QAA46660.1]
GH29 (4): C1O37_00045 [QAA44790.1]; C1O37_10680 [QAA46666.1]; C1O37_05005 [QAA45668.1]; C1O37_02615 [QAA45246.1]
GH31 (1): C1O37_07245 [QAA46058.1]
GH31+CBM32 (1): C1O37_11725 [QAA46852.1]
GH33 (2): C1O37_07415 [QAA46088.1]; C1O37_03800 [QAA45460.1]
GH35 (1): C1O37_04590 [QAA45600.1]
GH35+CBM32 (1): C1O37_08235 [QAA46233.1]
GH36 (3): C1O37_01445 [QAA45041.1]; C1O37_05070 [QAA45681.1]; C1O37_03240 [QAA45363.1]
GH43 (1): C1O37_04195 [QAA45531.1]
GH57 (1): C1O37_07255 [QAA46060.1]
GH63 (1): C1O37_10230 [QAA46592.1]
GH77 (1): C1O37_08565 [QAA46291.1]
GH84 (2): C1O37_00340 [QAA44837.1]; C1O37_02705 [QAA45264.1]
GH89 (2): C1O37_00380 [QAA44844.1]; C1O37_10440 [QAA46627.1]
GH95 (2): C1O37_01300 [QAA45013.1]; C1O37_11035 [QAA46729.1]
GH97 (1): C1O37_09605 (fragment) [QAA46477.1]
GH105 (1): C1O37_05125 [QAA45692.1]
GH109 (2): C1O37_00080 [QAA44796.1]; C1O37_05435 [QAA45746.1]
GH110 (1): C1O37_09355 [QAA46436.1]
GH115 (2): C1O37_08950 (fragment) [QAA46360.1]; C1O37_08955 (fragment) [QAA46361.1]
GH177 (1): C1O37_10490 [QAA46632.1]
GH181 (1): C1O37_08940 [QAA46359.1]
GT2 (17): C1O37_08770 [QAA46330.1]; C1O37_07795 [QAA46160.1]; C1O37_06055 [QAA45853.1]; C1O37_04505 [QAA45585.1]; C1O37_05560 [QAA45771.1]; C1O37_03870 [QAA45472.1]; C1O37_06135 [QAA45869.1]; C1O37_03875 [QAA45473.1]; C1O37_06125 [QAA45867.1]; C1O37_11355 [QAA46787.1]; C1O37_05545 [QAA45768.1]; C1O37_03150 [QAA45348.1]; C1O37_05535 [QAA45766.1]; C1O37_04520 [QAA45587.1]; C1O37_08775 [QAA46331.1]; C1O37_06115 [QAA45865.1]; C1O37_06070 [QAA45856.1]
GT4 (9): C1O37_07250 [QAA46059.1]; C1O37_06080 [QAA45858.1]; C1O37_06100 [QAA45862.1]; C1O37_09690 [QAA46490.1]; C1O37_02860 [QAA45293.1]; C1O37_06075 [QAA45857.1]; C1O37_04530 [QAA45589.1]; C1O37_11320 [QAA46781.1]; C1O37_06105 [QAA45863.1]
GT8 (3): C1O37_05525 [QAA45764.1]; C1O37_03880 [QAA45474.1]; C1O37_04500 [QAA45584.1]
GT9 (1): C1O37_04510 [QAA45586.1]
GT10 (1): C1O37_04535 [QAA45590.1]
GT11 (2): C1O37_05540 [QAA45767.1]; C1O37_10930 [QAA46713.1]
GT19 (1): C1O37_06330 [QAA45902.1]
GT26 (1): C1O37_05210 [QAA45705.1]
GT28 (2): C1O37_05695 [QAA45793.1]; C1O37_04005 (MurG) [QAA45496.1]
GT30 (1): C1O37_03025 [QAA45325.1]
GT32 (1): C1O37_10925 [QAA46712.1]
GT35 (1): C1O37_01555 [QAA45057.1]
GT51 (3): C1O37_01195 [QAA44993.1]; C1O37_05910 [QAA45830.1]; C1O37_10335 [QAA46609.1]
GT101 (1): C1O37_06120 [QAA45866.1]
GT119 (1): C1O37_04000 [QAA45495.1]
GTnc (7): C1O37_11325 [QAA46782.1]; C1O37_10935 [QAA46714.1]; C1O37_03895 [QAA45477.1]; C1O37_06095 [QAA45861.1]; C1O37_04365 [QAA45560.1]; C1O37_03900 [QAA45478.1]; C1O37_04545 [QAA45592.1]
PL38 (1): C1O37_04630 [QAA45605.1]
CE4 (1): C1O37_09170 [QAA46401.1]
CE9 (1): C1O37_05575 (NagA) [QAA45774.1]
CE11 (1): C1O37_07015 [QAA46021.1]
CE20 (1): C1O37_02920 [QAA45305.1]
CBM32+GH123 (1): C1O37_04760 [QAA45628.1]
CBM50 (1): C1O37_04840 [QAA45643.1]
CBM51+GH110 (1): C1O37_03055 [QAA45331.1]
CBMnc (1): C1O37_09495 [QAA46459.1]

The entry described above is Akkermansia muciniphila EB-AMDK-12.